Organism: Flavobacterium rakeshii. Proteins placed by automatic annotation (unreviewed entries).

Sub-pathway: (R)-pantoate from 3-methyl-2-oxobutanoate
Step 1 of 2: 3-methyl-2-oxobutanoate hydroxymethyltransferase (EC 2.1.2.11). Genes: panB (GN157_02390, A0A6N8HDL7)
  (6R)-5,10-methylene-5,6,7,8-tetrahydrofolate + 3-methyl-2-oxobutanoate + H2O = 2-dehydropantoate + (6S)-5,6,7,8-tetrahydrofolate [RHEA:11824]

Sub-pathway: beta-alanine from L-aspartate
Step 1 of 1: aspartate 1-decarboxylase (EC 4.1.1.11). Genes: panD (GN157_11290, A0A6N8HF05)
  L-aspartate + H(+) = beta-alanine + CO2 [RHEA:19497]

Sub-pathway: (R)-pantothenate from (R)-pantoate and beta-alanine
Step 1 of 1: pantoate--beta-alanine ligase (AMP-forming) (EC 6.3.2.1). Genes: panC (GN157_11295, A0A6N8HF03)
  (R)-pantoate + beta-alanine + ATP = (R)-pantothenate + AMP + diphosphate + H(+) [RHEA:10912]

Pathway: (R)-pantothenate biosynthesis (cofactor biosynthesis) in Flavobacterium rakeshii.
